Fatty Acid Degradation in Streptomyces glaucescens GLA O
Subsystem of EMBL GEMs Streptomyces glaucescens GLA O, a genome-scale metabolic model of Streptomyces glaucescens GLA O. It holds 3 reactions and 9 genes.
The model file names no subsystems; reactions are grouped by the subsystem or pathway that their identifiers have in BiGG, VMH, KEGG or MetaCyc, so a group may be only a fragment of its pathway.

1. Acyl-CoA dehydrogenase (butanoyl-CoA), EC 1.3.99.2
   Crotonoyl-CoA + H+ + NADH → Butanoyl-CoA + NAD+  (cytosol)
   Genes: WP_043499411.1 or WP_043501069.1 or WP_043505534.1 or WP_043505908.1 or WP_078957709.1

2. Acyl-CoA dehydrogenase (hexanoyl-CoA), EC 1.3.1.44
   H+ + Trans-Hex-2-enoyl-CoA + NADH → Hexanoyl-CoA (n-C6:0CoA) + NAD+  (cytosol)
   Genes: WP_043499411.1 or WP_043505908.1 or WP_078957709.1

3. Fatty acid  CoA ligase  tetradecanoate
   ATP + CoA + Tetradecanoate (n-C14:0) → AMP + Diphosphate + Tetradecanoyl-CoA (n-C14:0CoA)  (cytosol)
   Genes: WP_043499395.1 or WP_043504964.1 or WP_078957596.1 or WP_078957597.1